beta-Alanine metabolism - Leptothrix cholodnii
KEGG pathway lch00410
Organism: Leptothrix cholodnii (Prokaryotes > Bacteria > Betaproteobacteria > Leptothrix)
Projected from a reference pathway through KEGG orthologs, so not all of it need apply to this organism.
Class: Metabolism > Metabolism of other amino acids

Reactions
- Propanoyl-CoA <=> Propenoyl-CoA. Electron-transferring flavoprotein + Propanoyl-CoA <=> Reduced electron-transferring flavoprotein + Propenoyl-CoA (R04432, EC 1.3.8.1). Catalysed by butyryl-CoA dehydrogenase: Lcho_4207.
- Propenoyl-CoA <=> 3-Hydroxypropionyl-CoA. 3-Hydroxypropionyl-CoA <=> Propenoyl-CoA + H2O (R03045, EC 4.2.1.17). Catalysed by enoyl-CoA hydratase: Lcho_0266.
- 3-Oxopropanoate => Acetyl-CoA. 3-Oxopropanoate + CoA + NAD+ <=> Acetyl-CoA + CO2 + NADH + H+ (R00705, EC 1.2.1.18, 1.2.1.27). Catalysed by malonate-semialdehyde dehydrogenase (acetylating) / methylmalonate-semialdehyde dehydrogenase: Lcho_3332.
- 3-Oxopropanoate => Acetyl-CoA. 3-Oxopropanoate + CoA + NADP+ <=> Acetyl-CoA + CO2 + NADPH + H+ (R00706, EC 1.2.1.18). Catalysed by malonate-semialdehyde dehydrogenase (acetylating) / methylmalonate-semialdehyde dehydrogenase: Lcho_3332.
- 3-Oxopropanoate <=> beta-Alanine. L-Alanine + 3-Oxopropanoate <=> Pyruvate + beta-Alanine (R00907, EC 2.6.1.18). Catalysed by beta-alanine--pyruvate transaminase: Lcho_1742.
- beta-Alanine <=> 3-Oxopropanoate. beta-Alanine + 2-Oxoglutarate <=> 3-Oxopropanoate + L-Glutamate (R00908, EC 2.6.1.19). Catalysed by 4-aminobutyrate aminotransferase / (S)-3-amino-2-methylpropionate transaminase / 5-aminovalerate transaminase: Lcho_2002.
- beta-Alanine => Pantothenate. ATP + (R)-Pantoate + beta-Alanine <=> AMP + Diphosphate + Pantothenate (R02473, EC 6.3.2.1). Catalysed by pantoate--beta-alanine ligase: Lcho_1177.
- L-Aspartate => beta-Alanine. L-Aspartate <=> beta-Alanine + CO2 (R00489, EC 4.1.1.11). Catalysed by aspartate 1-decarboxylase: Lcho_2657.
- 3-Ureidopropionate <=> beta-Alanine. 3-Ureidopropionate + H2O <=> beta-Alanine + CO2 + Ammonia (R00905, EC 3.5.1.6). Catalysed by beta-ureidopropionase / N-carbamoyl-L-amino-acid hydrolase: Lcho_1099.
- 3-Aminopropanal => beta-Alanine. 3-Aminopropanal + NAD+ + H2O <=> beta-Alanine + NADH + H+ (R00904, EC 1.2.1.3). Catalysed by aldehyde dehydrogenase (NAD+): Lcho_0928.
- 4-Aminobutyraldehyde => 4-Aminobutanoate. 4-Aminobutyraldehyde + NAD+ + H2O <=> 4-Aminobutanoate + NADH + H+ (R02549, EC 1.2.1.3). Catalysed by aldehyde dehydrogenase (NAD+): Lcho_0928.
